Organism: Petunia axillaris
Source: MapMan bin assignment (PLAZA 5.0)

Genes assigned to this bin (2):
- Peaxi162Scf00802g00025
- Peaxi162Scf00811g00219

MapMan bin: Secondary metabolism > terpenoids > mevalonate pathway > acetyl-CoA C-acyltransferase
Identifier: 9.1.1.1
Parent bin: Secondary metabolism > terpenoids > mevalonate pathway
